MapMan bin: External stimuli response > damage > Pep-elicitor peptide receptor kinase (PEPR)
Species: Oryza sativa Kitaake
Database: MapMan bin assignment (PLAZA 5.0)
Identifier: 26.8.2
Parent bin: External stimuli response > damage

Genes assigned to this bin (2):
- OsKitaake08g170300
- OsKitaake08g170400
